FMN biosynthesis in Soboliphyme baturini

Class: Cofactor biosynthesis. Proteins placed by automatic annotation (unreviewed entries).

Other members. Genes: SBAD_LOCUS6261 (A0A183IRL4)
